One subsystem of AGORA2 Bacillus velezensis L H15, a genome-scale metabolic model of Bacillus velezensis L H15, version 2.01: 16 reactions and 15 genes.

reaction | equation | compartment | EC | gene rule | PMID
aconitase (half-reaction A, Citrate hydro-lyase) | Citrate <-> cis-Aconitate + H2O | cytosol | 4.2.1.3 | Bacillus_velezensis_L_H15__.RAST.CDS.1847 and Bacillus_velezensis_L_H15__.RAST.CDS.1847 | -
aconitase (half-reaction B, Isocitrate hydro-lyase) | cis-Aconitate + H2O <-> Isocitrate | cytosol | 4.2.1.3 | Bacillus_velezensis_L_H15__.RAST.CDS.1847 and Bacillus_velezensis_L_H15__.RAST.CDS.1847 | -
Oxaloacetate synthase, reversible | Citrate + CoA + H+ <-> Acetyl-CoA + H2O + Oxaloacetate | cytosol | 2.3.3.1, 2.3.3.3, 4.1.3.7 | Bacillus_velezensis_L_H15__.RAST.CDS.2735 or Bacillus_velezensis_L_H15__.RAST.CDS.897 | -
Malate Dehydrogenase | L-malate + NAD+ <-> H+ + NADH + Oxaloacetate | cytosol | 1.1.1.299, 1.1.1.37 | Bacillus_velezensis_L_H15__.RAST.CDS.2733 | -
phosphoenolpyruvate carboxykinase | ATP + Oxaloacetate <-> ADP + CO2 + Phosphoenolpyruvate | cytosol | 4.1.1.49 | Bacillus_velezensis_L_H15__.RAST.CDS.2869 | -
succinate dehyrdogenase | FADH2 + Ubiquinone-8 <-> FAD + Ubiquinol-8 | cytosol | 1.3.99.1 | (Bacillus_velezensis_L_H15__.RAST.CDS.2665 and Bacillus_velezensis_L_H15__.RAST.CDS.2664) or Bacillus_velezensis_L_H15__.RAST.CDS.2666 | -
3-Carboxy-1-hydroxypropyl-ThPP:lipoamide | 3-Carboxy-1-hydroxypropyl-ThPP + lipoamide <-> S-Succinyldihydrolipoamide + Thiamine diphosphate | cytosol | 1.2.4.2 | Bacillus_velezensis_L_H15__.RAST.CDS.1987 | -
2-oxoglutarate dehydrogenase | 2-Oxoglutarate + H+ + Thiamine diphosphate -> 3-Carboxy-1-hydroxypropyl-ThPP + CO2 | cytosol | 1.2.4.2 | Bacillus_velezensis_L_H15__.RAST.CDS.1987 | -
fumarate reductase | Fumarate + Menaquinol 8 -> Menaquinone 8 + Succinate | cytosol | 1.3.99.1 | Bacillus_velezensis_L_H15__.RAST.CDS.2665 or unknown genes and Bacillus_velezensis_L_H15__.RAST.CDS.2666 and unknown genes or (Bacillus_velezensis_L_H15__.RAST.CDS.2665 and Bacillus_velezensis_L_H15__.RAST.CDS.2664) | -
succinate dehydrogenase | FAD + Succinate <-> FADH2 + Fumarate | cytosol | 1.3.5.2 | Bacillus_velezensis_L_H15__.RAST.CDS.2666 and Bacillus_velezensis_L_H15__.RAST.CDS.2665 and Bacillus_velezensis_L_H15__.RAST.CDS.2664 | -
fumarate reductase | 2-Demethylmenaquinol 8 + Fumarate -> 2-Demethylmenaquinone 8 + Succinate | cytosol | 1.3.99.1 | Bacillus_velezensis_L_H15__.RAST.CDS.2665 or unknown genes and Bacillus_velezensis_L_H15__.RAST.CDS.2666 and unknown genes or (Bacillus_velezensis_L_H15__.RAST.CDS.2665 and Bacillus_velezensis_L_H15__.RAST.CDS.2664) | -
succinate dehydrogenase (irreversible) | Ubiquinone-8 + Succinate -> Fumarate + Ubiquinol-8 | cytosol | 1.3.5.2 | Bacillus_velezensis_L_H15__.RAST.CDS.2665 or unknown genes and Bacillus_velezensis_L_H15__.RAST.CDS.2666 and unknown gene) or (Bacillus_velezensis_L_H15__.RAST.CDS.2664 and Bacillus_velezensis_L_H15__.RAST.CDS.2665) | -
Fumarase | Fumarate + H2O <-> L-malate | cytosol | 4.2.1.2 | Bacillus_velezensis_L_H15__.RAST.CDS.3110 | -
malic enzyme (NAD) | L-malate + NAD+ -> CO2 + NADH + Pyruvate | cytosol | 1.1.1.38 | Bacillus_velezensis_L_H15__.RAST.CDS.3541 or Bacillus_velezensis_L_H15__.RAST.CDS.2812 | -
succinyl-CoA synthetase (ADP-forming) | ATP + CoA + Succinate <-> ADP + phosphate + Succinyl-CoA | cytosol | 6.2.1.5 | Bacillus_velezensis_L_H15__.RAST.CDS.1595 and Bacillus_velezensis_L_H15__.RAST.CDS.1594 | -
succinyl-CoA:enzyme N6-(dihydrolipoyl)lysine S-succinyltransferase, irreversible | dihydrolipoamide + Succinyl-CoA -> S-Succinyldihydrolipoamide + CoA | cytosol | - | Bacillus_velezensis_L_H15__.RAST.CDS.1986 | -

Genes: Bacillus_velezensis_L_H15__.RAST.CDS.1987, Bacillus_velezensis_L_H15__.RAST.CDS.1847, Bacillus_velezensis_L_H15__.RAST.CDS.2665, Bacillus_velezensis_L_H15__.RAST.CDS.2666, Bacillus_velezensis_L_H15__.RAST.CDS.2664, Bacillus_velezensis_L_H15__.RAST.CDS.3110, Bacillus_velezensis_L_H15__.RAST.CDS.2733, Bacillus_velezensis_L_H15__.RAST.CDS.3541, Bacillus_velezensis_L_H15__.RAST.CDS.2812, Bacillus_velezensis_L_H15__.RAST.CDS.2735, Bacillus_velezensis_L_H15__.RAST.CDS.897, Bacillus_velezensis_L_H15__.RAST.CDS.2869, Bacillus_velezensis_L_H15__.RAST.CDS.1595, Bacillus_velezensis_L_H15__.RAST.CDS.1594, Bacillus_velezensis_L_H15__.RAST.CDS.1986

Subsystem: Citric acid cycle